EIF5A hypusination in Eudyptes chrysocome

Class: Protein modification. Proteins placed by automatic annotation (unreviewed entries).

Member: deoxyhypusine monooxygenase (EC 1.14.99.29). Genes: DOHH (FQV12_0010127, A0A8J4L2R2)
  [eIF5A protein]-deoxyhypusine + AH2 + O2 = [eIF5A protein]-hypusine + A + H2O [RHEA:14101]
